# Monobactam biosynthesis - Pollutimonas sp. M17
KEGG pathway poll00261
Organism: Pollutimonas sp. M17 (Prokaryotes > Bacteria > Betaproteobacteria > Pollutimonas)
Derived from the reference map by orthology, which does not show that the pathway is active here.
Class: Metabolism > Biosynthesis of other secondary metabolites

Reactions:
* L-Aspartate => 4-Phospho-L-aspartate. ATP + L-Aspartate <=> ADP + 4-Phospho-L-aspartate (R00480, EC 2.7.2.4). Catalysed by aspartate kinase: OEG81_05015.
* Sulfate => Adenylyl sulfate. ATP + Sulfate <=> Diphosphate + Adenylyl sulfate (R00529, EC 2.7.7.4). Catalysed by sulfate adenylyltransferase subunit 1: OEG81_16570; sulfate adenylyltransferase subunit 2: cysD (OEG81_16575).
* Pyruvate + L-Aspartate 4-semialdehyde => (2S,4S)-4-Hydroxy-2,3,4,5-tetrahydrodipicolinate. L-Aspartate 4-semialdehyde + Pyruvate <=> (2S,4S)-4-Hydroxy-2,3,4,5-tetrahydrodipicolinate + H2O (R10147, EC 4.3.3.7). Catalysed by 4-hydroxy-tetrahydrodipicolinate synthase: OEG81_00090, OEG81_02410, dapA (OEG81_04835), OEG81_12895, OEG81_16870.
* (2S,4S)-4-Hydroxy-2,3,4,5-tetrahydrodipicolinate => 2,3,4,5-Tetrahydrodipicolinate. 2,3,4,5-Tetrahydrodipicolinate + NAD+ + H2O <=> (2S,4S)-4-Hydroxy-2,3,4,5-tetrahydrodipicolinate + NADH + H+ (R04198, EC 1.17.1.8). Catalysed by 4-hydroxy-tetrahydrodipicolinate reductase: dapB (OEG81_13025).
* (2S,4S)-4-Hydroxy-2,3,4,5-tetrahydrodipicolinate => 2,3,4,5-Tetrahydrodipicolinate. 2,3,4,5-Tetrahydrodipicolinate + NADP+ + H2O <=> (2S,4S)-4-Hydroxy-2,3,4,5-tetrahydrodipicolinate + NADPH + H+ (R04199, EC 1.17.1.8). Catalysed by 4-hydroxy-tetrahydrodipicolinate reductase: dapB.

Other genes on the map:
* asd (OEG81_10020): aspartate-semialdehyde dehydrogenase [K00133; EC 1.2.1.11]
